UDP-α-D-glucuronate biosynthesis (from myo-inositol)

Organism: Trifolium pratense
Source: RedcloverCyc enzyme list, placed on PMN pathways by enzyme name (computationally predicted pathway/genome database)

Identifier: PWY-4841
Synonyms: UDP-D-GlcA biosynthesis; UDP-D-glucuronic acid biosynthesis; inositol oxidation pathway
Pathway class: Cyclitol Degradation; UDP-sugar Biosynthesis
Linked pathways: UDP-α-D-glucuronate -> UDP-α-D-galacturonate biosynthesis I (from UDP-D-glucuronate) -> UDP-α-D-xylose biosynthesis
Evidence in the reference record: experimental
References: PMID 14976233, 15660207, 11554483, 5570433

Summary (from the reference record of this pathway):
General Background In plants, a large amount of the cell-wall biomass is derived from the precursor UDP-glucuronate (UDP-GlcA) through the complex interconversion of nucleotide sugars (for review see [PMID 15134748]). UDP-GlcA is converted to a number of other sugars including UDP-galacturonate, UDP-xylose and UDP-arabinose. UDP-GlcA is synthesized in plants via two independent routes. The more predominant route involves the direct oxidation of UDP-glucose by UDP-glucose dehydrogenase (see UDP-α-D-glucose + H2O + 2 NAD+ => UDP-α-D-glucuronate + 2 NADH + 3 H+). A second pathway (this pathway) however has been described in plants and relies on the oxygenation of myo-inositol. Free myo-inositol is synthesized from glucose-6-phosphate, phytate or acquired from exogenous sources. Key Notes on the Enzymes: Within the inositol oxygenase pathway, myo-inositol is converted into free GlcA by myo-inositol oxygenase (MIOX, EC 1.13.99.1). This enzyme is a key committing step in the pathway as it catalyzes the thermodynamically irreversible oxygenative cleavage of myo-inositol to GlcA. The second step of the pathway involves the conversion of GlcA into GlcA 1-phosphate. This reaction is catalyzed by a glucuronokinase in the presence of ATP and Mg2+. This catalytic activity has been reported in several plants (for example, Zea mays, Nicotiana tabacum, and Glycine max ). It was first characterized in more detail only in Phaseolus aureus and Lilium longifolium [PMID 192151, 13661996], but work on the latter enzyme eventually allowed for the identification of a full-length functional glucuronokinase in Arabidopsis thaliana [PMID 19951951]. The last step of the pathway is catalyzed by enzymes with UDP-glucuronate pyrophosphate activity. One enzyme partially purified from barley seedlings was shown to catalyze the conversion of GlcA 1-phosphate into UDP-GlcA [PMID 5570433]. The study of this enzyme suggested that the production of UDP-GlcA from myo-inositol might be the predominant route in young barley seedlings. A second enzyme isolated from pea sprouts was also shown to catalyze this reaction. Interestingly, this enzyme was able to convert a wide range of monosaccharides 1-phosphate to their activated UDP-sugar form. This enzyme was postulated to be involved in the formation of UDP-sugars at the end of salvage pathways in higher plants [PMID 15326166].

Reaction steps:
1. dioxygen + myo-inositol => aldehydo-D-glucuronate + H+ + H2O (EC 1.13.99.1; MYO-INOSITOL-OXYGENASE-RXN)
   enzyme: myo-inositol oxygenase, encoded by TP57577_TGAC_V2_GENE9226, TP57577_TGAC_V2_GENE39765, TP57577_TGAC_V2_GENE31219, TP57577_TGAC_V2_GENE35156
2. D-glucopyranuronate + ATP => α-D-glucuronate 1-phosphate + ADP + H+ (EC 2.7.1.43; GLUCURONOKINASE-RXN)
   enzyme: glucuronokinase, encoded by TP57577_TGAC_V2_GENE31950
3. H+ + α-D-glucuronate 1-phosphate + UTP <=> UDP-α-D-glucuronate + diphosphate (EC 2.7.7.44; 2.7.7.44-RXN)
   enzyme: glucuronate-1-phosphate uridylyltransferase, encoded by TP57577_TGAC_V2_GENE6326

Genes (6): TP57577_TGAC_V2_GENE9226, TP57577_TGAC_V2_GENE39765, TP57577_TGAC_V2_GENE31219, TP57577_TGAC_V2_GENE35156, TP57577_TGAC_V2_GENE31950, TP57577_TGAC_V2_GENE6326
